Organism: Rattus norvegicus (translated from human by orthology)

Regulation collected from pathway and interaction resources:
1. Mapk1 activates [this gene product] [PhosphoSite, SIGNOR; PMID 24044920]
2. Mapk3 (Mitogen-activated protein kinase 3) activates [this gene product] [PhosphoSite, SIGNOR; PMID 24044920]
3. Foxp3 regulates transcription of [this gene product] [HTRIdb; PMID 20554955]
4. Binding partners, no direction known: A0A8I6AAL1 [DOMINO, SPIKE; PMID 16325183]; Cul5 [DOMINO, HINT, SPIKE; PMID 16325183, 33961781]; Kmt2a [BioGRID, InnateDB; PMID 22174154]; Smad9 [HPRD, SPIKE; PMID 15231748, 16189514]

Target: Asb2
Identifier: Q5U2S6
Protein name: Ankyrin repeat and SOCS box protein 2